651561.15 (emmamglass/ProbioticsAndWomensHealth): Riboflavin metabolism
Organism: Chryseobacterium arthrosphaerae
10 reactions and 14 genes.
The model file names no subsystems; reactions are grouped by the subsystem or pathway that their identifiers have in BiGG, VMH, KEGG or MetaCyc, so a group may be only a fragment of its pathway.
Identifiers like cdj:BFC22_05320 are KEGG genes, often of other species, which seem to stand in for this genome's matching genes.

- 5-Amino-6--5-phosphoribitylaminouracil + H2O -> 4--1-D-Ribitylamino-5-aminouracil + Phosphate in the cytosol. 5-amino-6-(5-phosphoribitylamino)uracil phosphatase (EC 3.1.3.-, 3.1.3.104), encoded by cdj:BFC22_05320 or erm:EYR00_04730.
- 4--1-D-Ribitylamino-5-aminouracil + 3-4-dihydroxy-2-butanone4-phosphate -> 2 H2O + Phosphate + H+ + 6-7-Dimethyl-8--1-D-ribityllumazine in the cytosol. 5-amino-6-(D-ribitylamino)uracil butanedionetransferase (EC 2.5.1.78), encoded by carh:EGY05_22690.
- 2 6-7-Dimethyl-8--1-D-ribityllumazine + H+ -> Riboflavin + 4--1-D-Ribitylamino-5-aminouracil in the cytosol. 6,7-Dimethyl-8-(1-D-ribityl)lumazine:6,7-dimethyl-8-(1-D-ribityl) (EC 2.5.1.9), encoded by carh:EGY05_19445.
- ATP + Riboflavin <-> ADP + FMN in the cytosol. ATP:riboflavin 5'-phosphotransferase (EC 2.7.1.26), encoded by sbr:SY1_23010 or carh:EGY05_09875.
- H2O + FMN -> Riboflavin + Phosphate + H+ in the cytosol. Fmn Hydrolase (EC 3.1.3.-, 3.1.3.102, 3.1.3.2), encoded by cdj:BFC22_05320 or erm:EYR00_04730 or smiz:4412673_03962.
- ATP + FMN -> PPi + FAD in the cytosol. ATP:FMN adenylyltransferase (EC 2.7.7.2), encoded by sbr:SY1_23010 or carh:EGY05_09875.
- D-Ribulose5-phosphate -> Formate + 3-4-dihydroxy-2-butanone4-phosphate + H+ in the cytosol. 3,4-Dihydroxy-2-butanone 4-phosphate synthase (EC 4.1.99.12), encoded by carh:EGY05_18520 or carh:EGY05_17435.
- 3 H2O + GTP -> 2,5-Diamino-6-(5'-phosphoribosylamino)-4-pyrimidineone + PPi + Formate + 3 H+ in the cytosol. GTP 7,8-8,9-dihydrolase (diphosphate-forming) (EC 3.5.4.25), encoded by carh:EGY05_00285 or vro:BSZ04_04055 or carh:EGY05_11705 or carh:EGY05_17435 or arn:CGK93_10245.
- H2O + H+ + 2,5-Diamino-6-(5'-phosphoribosylamino)-4-pyrimidineone -> 5-Amino-6--5-phosphoribosylaminouracil + NH3 in the cytosol. 2,5-Diamino-6-hydroxy-4-(5-phosphoribosylamino)-pyrimidine 2-aminohydrolase (EC 3.5.4.26), encoded by carh:EGY05_01295.
- NADP + 5-Amino-6--5-phosphoribitylaminouracil <-> NADPH + H+ + 5-Amino-6--5-phosphoribosylaminouracil in the cytosol. 5-Amino-6-(5-Phosphoribitylamino)Uracil:Nadp+ 1'-Oxidoreductase (EC 1.1.1.193), encoded by carh:EGY05_01295.